Organism: Algibacter luteus. Proteins placed by automatic annotation (unreviewed entries).

Sub-pathway: CoA from (R)-pantothenate
Step 1 of 5: pantothenate kinase (EC 2.7.1.33). Genes: coaX (SAMN05216261_2596, A0A1M6G476)
  (R)-pantothenate + ATP = (R)-4'-phosphopantothenate + ADP + H(+) [RHEA:16373]
Step 3 of 5: phosphopantothenoylcysteine decarboxylase (EC 4.1.1.36); phosphopantothenate--cysteine ligase (CTP) (EC 6.3.2.5). Genes: coaBC (SAMN05216261_1877, A0A1M6EAZ5)
  N-[(R)-4-phosphopantothenoyl]-L-cysteine + H(+) = (R)-4'-phosphopantetheine + CO2 [RHEA:16793]
  (R)-4'-phosphopantothenate + L-cysteine + CTP = N-[(R)-4-phosphopantothenoyl]-L-cysteine + CMP + diphosphate + H(+) [RHEA:19397]
Step 4 of 5: pantetheine-phosphate adenylyltransferase (EC 2.7.7.3). Genes: coaD (SAMN05216261_3079, A0A1M6H8G9)
  (R)-4'-phosphopantetheine + ATP + H(+) = 3'-dephospho-CoA + diphosphate [RHEA:19801]
Step 5 of 5: dephospho-CoA kinase (EC 2.7.1.24). Genes: coaE (SAMN05216261_1884, A0A1M6EAU8)
  3'-dephospho-CoA + ATP = ADP + CoA + H(+) [RHEA:18245]

Pathway: coenzyme A biosynthesis (cofactor biosynthesis) in Algibacter luteus.
